[NiFe] hydrogenase maturation in Streptomyces qinglanensis

Class: Protein modification. Proteins placed by automatic annotation (unreviewed entries).

Member. Genes: SAMN05421870_106179 (A0A1H9TIG6)
  C-terminal L-cysteinyl-[HypE protein] + carbamoyl phosphate + ATP + H2O = C-terminal S-carboxamide-L-cysteinyl-[HypE protein] + AMP + phosphate + diphosphate + H(+) [RHEA:55636]
